Organism: Homo sapiens
Evidence: text mining, prediction, high-throughput screens or automatic expansion of pathway diagrams; not curated as such by hand

Text-mined or predicted regulation:
1. E2F4 (Transcription factor E2F4) regulates transcription of [this gene product] [HTRIdb, PAZAR, DoRothEA confidence D; PMID 17531812]
2. Transcription factors without a cited paper, each regulates transcription of [this gene product]: BRF2, ELK1 [ReMap, DoRothEA confidence D]; CEBPA [JASPAR, PAZAR, DoRothEA confidence C]; CTCF, E2F1, EGR1, ESR1, ETS1, FOS, FOXA1, GATA2, GATA3, HNF4A, MITF, RUNX1, STAT1, TFAP2C [PAZAR, DoRothEA confidence D]

Target: COPS8
Identifier: Q99627
Protein name: COP9 signalosome complex subunit 8